# Coenzyme metabolism > tetrapyrrol biosynthesis > protoporphyrin IX formation > uroporphyrinogen III decarboxylase

Organism: Triticum turgidum
Source: MapMan bin assignment (PLAZA 5.0)

Genes assigned to this bin (4):
TRITD4Bv1G104990, TRITD4Av1G072120, TRITD3Bv1G132530, TRITD3Av1G149130

Identifier: 7.12.4.1
Parent bin: Coenzyme metabolism > tetrapyrrol biosynthesis > protoporphyrin IX formation
